MapMan bin: Lipid metabolism > sphingolipid metabolism > ceramide biosynthesis > serine C-palmitoyltransferase activity > serine C-palmitoyltransferase complex > catalytic subunit LCB1
Species: Manihot esculenta
Database: MapMan bin assignment (MapMan store resource 540)
Identifier: 5.4.1.1.1.1
Parent bin: Lipid metabolism > sphingolipid metabolism > ceramide biosynthesis > serine C-palmitoyltransferase activity > serine C-palmitoyltransferase complex

Genes assigned to this bin (2):
- LOC110628203 (long chain base biosynthesis protein 1)
- manes.13g154900
